Stromal cell-derived factor 1 (Chemokine (C-X-C motif) ligand 12 (Stromal cell-derived factor 1), Cxcl12, UniProt Q9QZD1)

Organism: Rattus norvegicus

Regulation:
Stromal cell-derived factor 1 activates (+) C-X-C chemokine receptor type 4